Organism: Nelumbo nucifera

Inferred computationally, by protein orthology, from the curated rice pathway; names of forms and residue numbers follow that pathway's proteins.

Steps (the source gives no order; links and order are inferred where one step's product is used by another):

Step 1. Conversion of apigenein to luteolin
Inputs: NADPH + apigenin + O2
Outputs: H2O + luteolin + NADP+
Compartment: cytosol
Followed by: step 2

Step 2. Conversion of luteolin to chrysoeriol
Inputs: luteolin + AdoMet
Outputs: Chrysoeriol + AdoHcy
Compartment: cytosol
Where:
  AdoMet = S-adenosyl-L-methionine zwitterion
  Chrysoeriol = 4',5,7-trihydroxy-3'-methoxyflavone
  AdoHcy = S-adenosyl-L-homocysteine zwitterion
Followed by: step 3

Step 3. Conversion of chrysoeriol to selgin
Inputs: Chrysoeriol + O2 + NADPH
Outputs: H2O + Selgin + NADP+
Compartment: cytosol
Catalysed by: Homologues of CYP75B4 [endoplasmic reticulum membrane], flavonoid 3'-monooxygenase activity (EC 1.14.14.82)
Where:
  Selgin = 3'-O-methyltricetin
  Homologues of CYP75B4 = any of NNU_04498-RA, NNU_07402-RA, NNU_24191-RA
Followed by: step 4

Step 4. Conversion of selgin to tricin
Inputs: Selgin + AdoMet
Outputs: Tricin + AdoHcy
Compartment: cytosol
Catalysed by: NNU_20421-RA, obsolete luteolin O-methyltransferase activity (EC 2.1.1.42)
Where:
  Tricin = 3',5'-di-O-methyltricetin

Participating genes (4): NNU_04498-RA, NNU_07402-RA, NNU_20421-RA, NNU_24191-RA

These steps make up the pathway: Tricin biosynthesis
Plant Reactome R-NNU-9609573; GO: flavonoid biosynthetic process (GO:0009813)

Part of: Secondary metabolism